Cysteine biosynthesis in Salicibibacter kimchii NKC1-1

Genome GCF_003336365.1 (Bacilli); 7 of 8 orthologous groups present.

- MET3, Sulfate adenylyltransferase small subunit (COG2046; EC 2.7.7.4): DT065_RS05745 (WP_114371620.1, 379 aa)
- CysC, Adenylylsulfate kinase (COG0529; EC 2.7.1.25): DT065_RS05740 (WP_114371619.1, 199 aa)
- CysH, Phosphoadenylyl sulfate (PAPS) reductase (COG0175; EC 1.8.4.8): DT065_RS05750 (WP_114371621.1, 235 aa)
- CysJ, Sulfite reductase alpha subunit (flavoprotein) (COG0369; EC 1.8.1.2): DT065_RS09575 (WP_114372842.1, 620 aa)
- CysI, Sulfite reductase beta subunit (hemoprotein) (COG0155; EC 1.8.1.2): DT065_RS09570 (WP_114372840.1, 569 aa)
- CysE, Serine acetyltransferase (COG1045; EC 2.3.1.30): DT065_RS11825 (WP_114373589.1, 216 aa)
- CysK, Cysteine synthase (COG0031; EC 2.5.1.47): DT065_RS08225 (WP_114372412.1, 309 aa), DT065_RS11670 (WP_114373559.1, 309 aa)
Not found in this genome: CysN (COG2895)
